A KEGG organism pathway
Organism: Penicillium digitatum (Eukaryotes > Fungi > Ascomycetes > Eurotiomycetes)
Derived from the reference map by orthology, which does not show that the pathway is active here.

Reactions
- GM2 => GM3. GM2 + H2O <=> GM3 + N-Acetyl-D-galactosamine (R06004, EC 3.2.1.52). Catalysed by hexosaminidase: PDIP_02680, PDIP_83030.

Other genes on the map
- PDIP_09790: Hypothetical protein [K03372; EC 2.3.1.-]

This pathway is Glycosphingolipid biosynthesis - ganglio series - Penicillium digitatum.
KEGG pathway pdp00604
Class: Metabolism > Glycan biosynthesis and metabolism
